Pathway: Glyoxylate and dicarboxylate metabolism - Methylobacterium mesophilicum
KEGG pathway mmes00630
Organism: Methylobacterium mesophilicum (Prokaryotes > Bacteria > Alphaproteobacteria > Methylobacterium)
The steps and any description are KEGG's general ones. This genome's genes are matched to them by orthology.
Class: Metabolism > Carbohydrate metabolism

[Propanoyl-CoA metabolism, propanoyl-CoA => succinyl-CoA (module M00741, complete in this genome)]
1) Propanoyl-CoA => (S)-Methylmalonyl-CoA. ATP + Propanoyl-CoA + HCO3- <=> ADP + Orthophosphate + (S)-Methylmalonyl-CoA (R01859, EC 6.4.1.3). Catalysed by propionyl-CoA carboxylase alpha subunit: MMSR116_13925; propionyl-CoA carboxylase beta subunit: MMSR116_13530.
2) (S)-Methylmalonyl-CoA => (R)-Methylmalonyl-CoA. (R)-Methylmalonyl-CoA <=> (S)-Methylmalonyl-CoA (R02765, EC 5.1.99.1). Catalysed by methylmalonyl-CoA/ethylmalonyl-CoA epimerase: mce (MMSR116_24055).
3) (R)-Methylmalonyl-CoA <=> Succinyl-CoA (R00833, EC 5.4.99.2). Catalysed by methylmalonyl-CoA mutase: MMSR116_15210, scpA (MMSR116_23135).

[Ethylmalonyl pathway (module M00373, partly present)]
1) Acetyl-CoA => Acetoacetyl-CoA. 2 Acetyl-CoA <=> CoA + Acetoacetyl-CoA (R00238, EC 2.3.1.9). Catalysed by acetyl-CoA C-acetyltransferase: MMSR116_07635, MMSR116_10715, MMSR116_19380, MMSR116_28875.
2) Acetoacetyl-CoA => (R)-3-Hydroxybutanoyl-CoA. (R)-3-Hydroxybutanoyl-CoA + NADP+ <=> Acetoacetyl-CoA + NADPH + H+ (R01977, EC 1.1.1.36). Catalysed by acetoacetyl-CoA reductase: phbB (MMSR116_28880).
3) (R)-3-Hydroxybutanoyl-CoA => Crotonoyl-CoA. (R)-3-Hydroxybutanoyl-CoA <=> Crotonoyl-CoA + H2O (R03027, EC 4.2.1.55). Catalysed by 3-hydroxybutyryl-CoA dehydratase: MMSR116_03590.
4) Crotonoyl-CoA => (2S)-Ethylmalonyl-CoA. (2S)-Ethylmalonyl-CoA + NADP+ <=> Crotonoyl-CoA + CO2 + NADPH + H+ (R09291, EC 1.3.1.85). Catalysed by crotonyl-CoA carboxylase/reductase: ccrA (MMSR116_22775).
5) (2S)-Ethylmalonyl-CoA <=> (2R)-Ethylmalonyl-CoA (R09979, EC 5.1.99.1). Catalysed by methylmalonyl-CoA/ethylmalonyl-CoA epimerase: mce.
6) (2R)-Ethylmalonyl-CoA <=> (2S)-Methylsuccinyl-CoA (R09292, EC 5.4.99.63). Catalysed by ethylmalonyl-CoA mutase: MMSR116_22780.
7) (2S)-Methylsuccinyl-CoA => 2-Methylfumaryl-CoA. (2S)-Methylsuccinyl-CoA + Electron-transferring flavoprotein <=> 2-Methylfumaryl-CoA + Reduced electron-transferring flavoprotein (R09293, EC 1.3.8.12). Catalysed by (2S)-methylsuccinyl-CoA dehydrogenase: MMSR116_04950.
8) 2-Methylfumaryl-CoA => L-erythro-3-Methylmalyl-CoA. L-erythro-3-Methylmalyl-CoA <=> 2-Methylfumaryl-CoA + H2O (R05076, EC 4.2.1.148). Catalysed by 2-methylfumaryl-CoA hydratase: MMSR116_09355.
9) L-erythro-3-Methylmalyl-CoA => Propanoyl-CoA + Glyoxylate. Propanoyl-CoA + Glyoxylate <=> L-erythro-3-Methylmalyl-CoA (R00934, EC 4.1.3.24). Catalysed by malyl-CoA/(S)-citramalyl-CoA lyase: MMSR116_01155, MMSR116_21315.
10) Glyoxylate <=> L-Malyl-CoA. L-Malyl-CoA <=> Acetyl-CoA + Glyoxylate (R00473, EC 4.1.3.24). Catalysed by malyl-CoA/(S)-citramalyl-CoA lyase: MMSR116_01155, MMSR116_21315.
11) L-Malyl-CoA => (S)-Malate. Reaction R10612. No gene is listed for this step.
12) From the product of step 9: Propanoyl-CoA => (S)-Methylmalonyl-CoA. Reaction R01859 (MMSR116_13925, MMSR116_13530), as in step 1 of module M00741.
13) (S)-Methylmalonyl-CoA => (R)-Methylmalonyl-CoA. Reaction R02765 (mce), as in step 2 of module M00741.
14) (R)-Methylmalonyl-CoA => Succinyl-CoA. Reaction R00833 (MMSR116_15210, scpA), as in step 3 of module M00741.

[Glyoxylate cycle (module M00012, partly present)]
1) Acetyl-CoA + Oxaloacetate <=> Citrate. Citrate + CoA <=> Acetyl-CoA + H2O + Oxaloacetate (R00351, EC 2.3.3.1). Catalysed by citrate synthase: gltA (MMSR116_24135).
2) Citrate <=> cis-Aconitate. Citrate <=> cis-Aconitate + H2O (R01325, EC 4.2.1.3). Catalysed by aconitate hydratase A / 2-methylisocitrate dehydratase: MMSR116_00665, acnA (MMSR116_03790).
3) cis-Aconitate <=> Isocitrate. Isocitrate <=> cis-Aconitate + H2O (R01900, EC 4.2.1.3). Catalysed by aconitate hydratase A / 2-methylisocitrate dehydratase: MMSR116_00665, acnA.
4) Isocitrate => Glyoxylate. Reaction R00479. No gene is listed for this step.
5) Acetyl-CoA + Glyoxylate => (S)-Malate. (S)-Malate + CoA <=> Acetyl-CoA + H2O + Glyoxylate (R00472, EC 2.3.3.9). Catalysed by malate synthase: MMSR116_01325. Alternatively: Reaction R00473 (MMSR116_01155, MMSR116_21315), as in step 10 of module M00373. Then: L-Malyl-CoA + H2O <=> (S)-Malate + CoA (R10612). No gene is listed for this reaction.
6) (S)-Malate <=> Oxaloacetate. (S)-Malate + NAD+ <=> Oxaloacetate + NADH + H+ (R00342, EC 1.1.1.37). Catalysed by malate dehydrogenase: mdh (MMSR116_20635).

[Further reactions]
  2-Phosphoglycolate => Glycolate. 2-Phosphoglycolate + H2O <=> Glycolate + Orthophosphate (R01334, EC 3.1.3.18). Catalysed by phosphoglycolate phosphatase: MMSR116_06840, MMSR116_22070, MMSR116_22615.
  Glycolate + Oxygen <=> Glyoxylate + Hydrogen peroxide (R00475, EC 1.1.3.15). Catalysed by glycolate dehydrogenase FAD-linked subunit: MMSR116_05190; glycolate dehydrogenase FAD-binding subunit: MMSR116_09975; glycolate dehydrogenase iron-sulfur subunit: glcF (MMSR116_09965).
  Hydrogen peroxide => Oxygen. 2 Hydrogen peroxide <=> Oxygen + 2 H2O (R00009, EC 1.11.1.6). Catalysed by catalase: MMSR116_26565, MMSR116_27750.
  Glyoxylate + L-Glutamate => 2-Oxoglutarate + Glycine. Glycine + 2-Oxoglutarate <=> Glyoxylate + L-Glutamate (R00372, EC 2.6.1.44). Catalysed by alanine-glyoxylate transaminase / serine-glyoxylate transaminase / serine-pyruvate transaminase: MMSR116_17145, MMSR116_21280.
  Glyoxylate => Glycine. L-Alanine + Glyoxylate <=> Pyruvate + Glycine (R00369, EC 2.6.1.44). Catalysed by alanine-glyoxylate transaminase / serine-glyoxylate transaminase / serine-pyruvate transaminase: MMSR116_17145, MMSR116_21280.
  Glycine => L-Serine. 5,10-Methylenetetrahydrofolate + Glycine + H2O <=> Tetrahydrofolate + L-Serine (R00945, EC 2.1.2.1). Catalysed by glycine hydroxymethyltransferase: MMSR116_24575.
  L-Serine + Glyoxylate <=> Hydroxypyruvate + Glycine (R00588, EC 2.6.1.45). Catalysed by alanine-glyoxylate transaminase / serine-glyoxylate transaminase / serine-pyruvate transaminase: MMSR116_17145, MMSR116_21280.
  Hydroxypyruvate => D-Glycerate. D-Glycerate + NAD+ <=> Hydroxypyruvate + NADH + H+ (R01388, EC 1.1.1.26, 1.1.1.29, 1.1.1.81). Catalysed by glyoxylate reductase: MMSR116_06770; glycerate dehydrogenase: MMSR116_21285; glyoxylate/hydroxypyruvate reductase: MMSR116_13055.
  Hydroxypyruvate => D-Glycerate. D-Glycerate + NADP+ <=> Hydroxypyruvate + NADPH + H+ (R01392, EC 1.1.1.79, 1.1.1.81). Catalysed by glyoxylate/hydroxypyruvate reductase: MMSR116_13055.
  Glycine => Ammonia. Glycine + Tetrahydrofolate + NAD+ <=> 5,10-Methylenetetrahydrofolate + Ammonia + CO2 + NADH + H+ (R01221, EC 1.4.1.27). Catalysed by dihydrolipoyl dehydrogenase: lpdA (MMSR116_02745), MMSR116_20665, MMSR116_21010, lpdA (MMSR116_26200).
  L-Aspartate + Glyoxylate => Glycine + Oxaloacetate. Glycine + Oxaloacetate <=> Glyoxylate + L-Aspartate (R00373, EC 2.6.1.35). Catalysed by glycine---oxaloacetate transaminase: MMSR116_17145.
  Glycine + Glyoxylate => D-erythro-3-Hydroxyaspartate. D-erythro-3-Hydroxyaspartate <=> Glycine + Glyoxylate (R09718, EC 4.1.3.41). Catalysed by 3-hydroxy-D-aspartate aldolase: MMSR116_01770, MMSR116_17135.
  D-erythro-3-Hydroxyaspartate => Iminoaspartate. D-erythro-3-Hydroxyaspartate <=> Iminoaspartate + H2O (R13464, EC 4.2.1.184). Catalysed by (3S)-3-hydroxy-D-aspartate dehydratase: MMSR116_17140.
  Iminoaspartate => L-Aspartate. L-Aspartate + NAD+ <=> Iminoaspartate + NADH + H+ (R07410, EC 1.4.1.29). Catalysed by iminosuccinate reductase: MMSR116_17130.
  Oxalate => Formate. Oxalate <=> Formate + CO2 (R00522, EC 4.1.1.2). Catalysed by oxalate decarboxylase: MMSR116_01885.
  Formate <=> CO2. Formate + NAD+ <=> H+ + CO2 + NADH (R00519, EC 1.17.1.9). Catalysed by formate dehydrogenase major subunit: MMSR116_02475, fdnG (MMSR116_22685), MMSR116_29690, MMSR116_30265; formate dehydrogenase iron-sulfur subunit: MMSR116_02485, fdxH (MMSR116_22690), MMSR116_30260; formate dehydrogenase subunit delta: MMSR116_30270; formate dehydrogenase subunit gamma: MMSR116_22695, MMSR116_30255; formate dehydrogenase beta subunit: MMSR116_29695.
  Oxalyl-CoA => Formyl-CoA. Oxalyl-CoA <=> Formyl-CoA + CO2 (R01908, EC 4.1.1.8). Catalysed by oxalyl-CoA decarboxylase: MMSR116_02880.
  Formyl-CoA => Oxalyl-CoA + Formate. Formyl-CoA + Oxalate <=> Formate + Oxalyl-CoA (R07290, EC 2.8.3.16). Catalysed by formyl-CoA transferase: frc (MMSR116_02890), frc (MMSR116_13765).
  (S)-Malate => L-Malyl-CoA. ATP + (S)-Malate + CoA <=> ADP + Orthophosphate + L-Malyl-CoA (R01256, EC 6.2.1.9). Catalysed by malate-CoA ligase subunit beta: MMSR116_21300.
  Glycolate <=> Glyoxylate. Glycolate + NADP+ <=> Glyoxylate + NADPH + H+ (R00465, EC 1.1.1.79). Catalysed by glyoxylate/hydroxypyruvate reductase: MMSR116_13055.
  Glycolate => Glyoxylate. Glycolate + Acceptor <=> Glyoxylate + Reduced acceptor (R00476, EC 1.1.99.14). Catalysed by glycolate dehydrogenase FAD-linked subunit: MMSR116_05190; glycolate dehydrogenase FAD-binding subunit: MMSR116_09975; glycolate dehydrogenase iron-sulfur subunit: glcF.
  Glycolate <=> Glyoxylate. Glycolate + NAD+ <=> Glyoxylate + NADH + H+ (R00717, EC 1.1.1.26, 1.1.1.29). Catalysed by glyoxylate reductase: MMSR116_06770; glycerate dehydrogenase: MMSR116_21285.
  L-Glutamate => L-Glutamine. ATP + L-Glutamate + Ammonia <=> ADP + Orthophosphate + L-Glutamine (R00253, EC 6.3.1.2). Catalysed by glutamine synthetase: glnA (MMSR116_28950), MMSR116_28955, glnT (MMSR116_29790).
  D-Glycerate => 2-Phospho-D-glycerate. D-Glycerate + ATP <=> 2-Phospho-D-glycerate + ADP (R08572, EC 2.7.1.165). Catalysed by glycerate 2-kinase: MMSR116_07305.
  Acetate => Acetyl-CoA. ATP + Acetate + CoA <=> AMP + Diphosphate + Acetyl-CoA (R00235, EC 6.2.1.1). Catalysed by acetyl-CoA synthetase: acs (MMSR116_02810), MMSR116_25915.
  (R,R)-Tartaric acid <=> Oxaloacetate. (R,R)-Tartaric acid <=> Oxaloacetate + H2O (R00339, EC 4.2.1.32). Catalysed by L(+)-tartrate dehydratase beta subunit: MMSR116_04805.
  4-Hydroxy-2-oxoglutarate <=> Pyruvate + Glyoxylate (R00470, EC 4.1.3.42). Catalysed by 2-dehydro-3-deoxyphosphogluconate aldolase / (4S)-4-hydroxy-2-oxoglutarate aldolase: eda (MMSR116_12430).
  meso-Tartaric acid <=> 2-Hydroxy-3-oxosuccinate. meso-Tartaric acid + NAD+ <=> 2-Hydroxy-3-oxosuccinate + NADH + H+ (R02545, EC 1.1.1.93). Catalysed by tartrate dehydrogenase/decarboxylase / D-malate dehydrogenase: MMSR116_19215, MMSR116_19785.
  (R,R)-Tartaric acid <=> 2-Hydroxy-3-oxosuccinate. (R,R)-Tartaric acid + NAD+ <=> 2-Hydroxy-3-oxosuccinate + NADH + H+ (R06180, EC 1.1.1.93). Catalysed by tartrate dehydrogenase/decarboxylase / D-malate dehydrogenase: MMSR116_19215, MMSR116_19785.

[Compounds on the reference map, across all species]
Oxygen; CO2; Ammonia; Pyruvate; Acetyl-CoA; L-Glutamate; 2-Oxoglutarate; Hydrogen peroxide; Acetate; Oxaloacetate; Glycine; Succinate; Glyoxylate; L-Aspartate; Formate; L-Glutamine; L-Serine; Succinyl-CoA; Propanoyl-CoA; Glycerone phosphate; Butanoyl-CoA; (S)-Malate; Citrate; Glycolate; Hydroxypyruvate; 3-Phospho-D-glycerate; Oxalate; D-Glycerate; Glycolaldehyde; Isocitrate; Oxalyl-CoA; Acetoacetyl-CoA; cis-Aconitate; meso-Tartaric acid; 2-Phospho-D-glycerate; (S)-Methylmalonyl-CoA; Formyl-CoA; Crotonoyl-CoA; Pentanoyl-CoA; (R,R)-Tartaric acid; Dihydroxyfumarate; 2-Phosphoglycolate; 4-Hydroxy-2-oxoglutarate; 2-Hydroxy-3-oxopropanoate; D-Ribulose 1,5-bisphosphate; (R)-Methylmalonyl-CoA; Ethylene glycol; Mesaconate; 3-Ethylmalate; 3-Oxalomalate; 3-Propylmalate; Formyl phosphate; 2-Hydroxy-3-oxoadipate; 2-Hydroxy-3-oxosuccinate; trans-2,3-Epoxysuccinate; (R)-3-Hydroxybutanoyl-CoA; L-threo-3-Methylaspartate; L-Malyl-CoA; Iminoaspartate; L-erythro-3-Methylmalyl-CoA; 2-Methylfumaryl-CoA; N-Formylderivatives; (2S)-Ethylmalonyl-CoA; (2S)-Methylsuccinyl-CoA; D-erythro-3-Hydroxyaspartate; (2R)-Ethylmalonyl-CoA; D-Ribulose 1-phosphate

[Modules complete in this genome]
  Propanoyl-CoA metabolism, propanoyl-CoA => succinyl-CoA (M00741)

[Related pathways]
  Glycolysis / Gluconeogenesis; Citrate cycle (TCA cycle); Pentose phosphate pathway; Ascorbate and aldarate metabolism; Fatty acid degradation; Purine metabolism; Alanine, aspartate and glutamate metabolism; Glycine, serine and threonine metabolism; Cysteine and methionine metabolism; Pyruvate metabolism; Carbon fixation by Calvin cycle; Vitamin B6 metabolism; Nitrogen metabolism
